# Itga3
Organism: Mus musculus (translated from human by orthology)
Identifier: Q62470
Protein name: Integrin alpha-3

Regulation collected from pathway and interaction resources:
- Calr (Calreticulin) acts on Itga3 [Adhesome, CellTalkDB, EMBRACE, Fantom5, HPRD, ICELLNET, LMPID, Ramilowski2015, Wang, connectomeDB2020, iTALK; PMID 11327697, 8006073, 1911778, 113]
- Lgals8 (Galectin-8) acts on Itga3 [CellTalkDB, HINT, HPRD, InnateDB, LRdb; PMID 10852818, 33961781, 16368432, 18849583]
- Lama5 (Laminin subunit alpha-5) activates Itga3 [CellTalkDB, EMBRACE, Fantom5, HPMR, Reactome, STRING, Wang, iTALK; PMID 32196115, 10842354, 15677332]
- Lamb1 (Laminin subunit beta-1) activates Itga3 [CellTalkDB, EMBRACE, Fantom5, HPMR, Reactome, STRING, Wang, iTALK; PMID 32196115, 10842354, 15677332]
- Timp2 acts on Itga3 [CellTalkDB, Cellinker, Fantom5, HPRD, Ramilowski2015, connectomeDB2020, iTALK; PMID 12887919, 16326706, 16]
- Dusp18 (Dual specificity protein phosphatase 18) activates Itga3 [Fantom5, HPMR, Wang, iTALK; PMID 10842354, 15677332]
- Col18a1 acts on Itga3 [CellTalkDB, Reactome; PMID 32196115]
- Col4a3 (Collagen alpha-3(IV) chain) acts on Itga3 [CellTalkDB, Reactome; PMID 32196115]
- Csk (Tyrosine-protein kinase CSK) activates Itga3 [Adhesome; PMID 10592173]
- Fn1 (Fibronectin) activates Itga3 [CellTalkDB, EMBRACE, Fantom5, HPRD, Ramilowski2015, Wang, iTALK; PMID 9733622]
- Lama1 (Laminin subunit alpha-1) activates Itga3 [CellTalkDB, EMBRACE, Fantom5, STRING, Wang, iTALK; PMID 32196115]
- Lama2 (Laminin subunit alpha-2) activates Itga3 [CellTalkDB, EMBRACE, Fantom5, STRING, Wang, iTALK; PMID 32196115]
- Lama4 (Laminin subunit alpha-4) activates Itga3 [CellTalkDB, EMBRACE, Fantom5, STRING, Wang, iTALK; PMID 32196115]
- Lamb2 (Laminin subunit beta-2) activates Itga3 [CellTalkDB, Reactome, Wang; PMID 32196115]
- Lamb3 (Laminin subunit beta-3) activates Itga3 [CellTalkDB, EMBRACE, Fantom5, Reactome, STRING, Wang, iTALK; PMID 32196115]
- Lamc1 activates Itga3 [CellTalkDB, Fantom5, Reactome, STRING, Wang, iTALK; PMID 32196115]
- Lamc2 activates Itga3 [CellTalkDB, Fantom5, HPMR, Ramilowski2015, Reactome, STRING, Wang, connectomeDB2020, iTALK; PMID 10842354]
- Lamc3 (Laminin subunit gamma-3) activates Itga3 [CellTalkDB, EMBRACE, Fantom5, STRING, Wang, iTALK; PMID 32196115]
- Met acts on Itga3 [Cellinker; PMID 28536399]
- Nid1 (Nidogen-1) acts on Itga3 [CellTalkDB, EMBRACE, Fantom5, STRING, iTALK; PMID 32196115]
- Plau (Urokinase-type plasminogen activator) acts on Itga3 [CellTalkDB, EMBRACE, Fantom5, STRING, iTALK; PMID 32196115]
- Reln (Reelin) activates Itga3 [CellTalkDB, EMBRACE, Fantom5, HPMR, Ramilowski2015, Wang, connectomeDB2020, iTALK; PMID 10939329]
- Thbs1 activates Itga3 [CellTalkDB, Fantom5, Ramilowski2015, Reactome, STRING, Wang, connectomeDB2020, iTALK; PMID 10196234]
- Vtn (Vitronectin) activates Itga3 [CellTalkDB, EMBRACE, Fantom5, STRING, Wang, iTALK; PMID 32196115]
- Signalling regulators without a cited paper, each inhibits Itga3: Cbl [Wang]
- Signalling regulators without a cited paper, each activates Itga3: Chad, Col11a1, Col1a1, Col1a2, Col2a1, Col3a1, Col4a1, Col4a2, Col4a4, Col4a6, Col5a1, Col5a2, Col5a3, Col6a1, Col6a2, Col6a3, Col6a6, Comp, Ibsp, Il12b, Il12rb1, Il23a, Il23r, Jak2, Lrp8, Spp1, Thbs2, Thbs3, Thbs4, Tnc, Tnn, Tnr, Tp63, Tyk2, Vldlr, Vwf [Wang]
- Ar (Androgen receptor) regulates transcription of Itga3 [HTRIdb; PMID 20610535]
- Ets1 (Protein C-ets-1) induces transcription of Itga3 [ExTRI, NTNU.Curated; PMID 23094960]
- Foxp3 (Forkhead box protein P3) regulates transcription of Itga3 [HTRIdb; PMID 20554955]
- Myc (Myc proto-oncogene protein) induces transcription of Itga3 [NTNU.Curated; PMID 16878156]
- Snai2 (Zinc finger protein SNAI2) represses transcription of Itga3 [GOA, ReMap, DoRothEA confidence D; PMID 16707493]
- Yy1 (Transcriptional repressor protein YY1) induces transcription of Itga3 [NTNU.Curated; PMID 16878156]
- Binding partners, no direction known: Bin1 [HPRD, LMPID; PMID 10094488]; Cd9 [BioGRID, HINT, HPRD, MPPI; PMID 10065872, 10694273, 9812906, 9813091]; Fhl2 [Adhesome, DIP, HPRD, InnateDB, Lit-BM-17, SPIKE, Wang; PMID 10906324, 16713569]; Itgb1 [Adhesome, BioGRID, HINT, HPRD, InnateDB, SPIKE, Wang; PMID 15181153, 15254262, 16878156, 25808491, 3546305, 14681455]; Itgb4 [Adhesome, Wang; PMID 16878156, 25808491]; Itgb5 [Adhesome, Wang; PMID 16878156]; Rabif [HPRD, LMPID; PMID 10094488]